A KEGG organism pathway
Organism: Corynebacterium resistens (Prokaryotes > Bacteria > Actinomycetota > Corynebacterium)
Genes are placed on KEGG's reference pathway by orthology. The organism may not use every step.

Reactions
* Dolichyl phosphate D-mannose + [Protein]-L-serine => (Man)1 (Ser/Thr)1. Dolichyl phosphate D-mannose + [Protein]-L-serine <=> Dolichyl phosphate + G13027 (R07620, EC 2.4.1.109). Catalysed by dolichyl-phosphate-mannose-protein mannosyltransferase: CRES_1653.

The pathway described above: Mannose type O-glycan biosynthesis - Corynebacterium resistens
KEGG pathway crd00515
Class: Metabolism > Glycan biosynthesis and metabolism

Biosynthesis of mammalian O-mannosyl glycans is initiated by the transfer of mannose from mannose-P-Dol to serine or threonine residue, followed by extensions with N-acetylglucosamine (GlcNAc) and galactose (Gal) to generate core M1, M2 and M3 glycans. Core M1 and M2 glycans can then be further attached by fucose residues, sialic acid terminals and sulfatded glucuroinc acid terminals. Core M3 glycan is involved in the synthesis of alpha-dystroglycan, a heavily glycosylated protein found in muscle and brain tissues. Core M3 glycan contains a tandem repeat of ribitol 5-phosphate (Rbo5P) and -alpha3-GlcA-beta3-Xyl- repeating structures. Defects of genes encoding core glycans and modified core M3 glycans are associated with various congenital diseases, such as muscular dystrophies caused by reduced O-mannosylation of alpha-dystroglycan in skeletal muscles.
